Organism: Niallia endozanthoxylica. Proteins placed by automatic annotation (unreviewed entries).

Member: methylisocitrate lyase (EC 4.1.3.30). Genes: prpB (F4V44_26450, A0A5J5GWF6)
  (2S,3R)-3-hydroxybutane-1,2,3-tricarboxylate = pyruvate + succinate [RHEA:16809]

Pathway: propanoate degradation (organic acid metabolism) in Niallia endozanthoxylica.
